Propanoate metabolism in Brochothrix thermosphacta DSM 20171
Subsystem of AGORA2 Brochothrix thermosphacta DSM 20171, a genome-scale metabolic model of Brochothrix thermosphacta DSM 20171, version 2.01. It holds 9 reactions and 10 genes.

1. 2-Hydroxybutyrate:NAD+ Oxidoreductase, EC 1.1.1.27
   2-Hydroxybutyrate + NAD+ <=> 2-Oxobutanoate + H+ + NADH  (cytosol)
   Genes: g.240107.CDS.247 or g.240107.CDS.1648 or g.240107.CDS.1982

2. 2-Oxobutanoate formate lyase, EC 2.3.1.54
   2-Oxobutanoate + CoA => Formate + Propanoyl-CoA  (cytosol)
   Genes: g.240107.CDS.2320

3. Phosphate acetyltransferase, EC 2.3.1.8
   phosphate + Propanoyl-CoA => CoA + Propanoyl phosphate  (cytosol)
   Genes: g.240107.CDS.1371

4. Propionate kinase, EC 2.7.2.1
   ADP + Propanoyl phosphate <=> ATP + Propionate  (cytosol)
   Genes: g.240107.CDS.812

5. S 2 Methyl 3 oxopropanoyl CoA pyruvate carboxyltransferase
   (S)-methylmalonyl-CoA(5-) + Pyruvate <=> Oxaloacetate + Propanoyl-CoA  (cytosol)
   Genes: g.240107.CDS.516

6. Malonyl CoA pyruvate carboxytransferase
   Malonyl-CoA + Pyruvate <=> Acetyl-CoA + Oxaloacetate  (cytosol)
   Genes: g.240107.CDS.516

7. Acetoacetyl Coenzyme A:Acetate Coa-Transferase, EC 6.2.1.16
   Acetoacetate + ATP + CoA => Acetoacetyl-CoA + AMP + Diphosphate  (cytosol)
   Genes: g.240107.CDS.730 and unknown gene

8. (S)-Methylmalonyl-CoA hydrolase
   H2O + (S)-methylmalonyl-CoA(5-) <=> Methylmalonate + CoA + H+  (cytosol)
   Genes: g.240107.CDS.1239

9. 3-Oxopropanoate:NADP+ oxidoreductase (decarboxylating, CoA-acetylating)
   CoA + 3-oxopropanoate + NADP+ <=> H+ + Malonyl-CoA + NADPH  (cytosol)
   Genes: g.240107.CDS.1873